Organism: Helianthus annuus

Inferred computationally, by protein orthology, from the curated rice pathway; names of forms and residue numbers follow that pathway's proteins.

Steps, following the curated links (steps without a link are placed after those that make their inputs):

Reaction 1: Glutaminase
Reaction: L-Gln + H2O -> L-Glu + NH3
Takes place in: cytosol
Catalyst: glutaminase, glutaminase activity (EC 3.5.1.2)
Where:
  L-Gln = L-glutamine zwitterion
  L-Glu = L-glutamate(1-)
  glutaminase = any of Homologues of LOC_Os02g47850, LOC110910680
  Homologues of LOC_Os02g47850 = any of LOC110915200, LOC110939866
Followed by: step 2

Reaction 2: glutamate 5-kinase
Reaction: L-Glu + ATP -> L-glutamate-5-phosphate + ADP
Takes place in: cytosol
Catalyst: Homologues of Glutamate 5-kinase/Glutamate-5-semialdehyde dehydrogenase (LOC_OS05G38150), glutamate 5-kinase activity (EC 2.7.2.11)
Where:
  L-glutamate-5-phosphate = L-gamma-glutamyl phosphate
  Homologues of Glutamate 5-kinase/Glutamate-5-semialdehyde dehydrogenase (LOC_OS05G38150) = any of LOC118491214, LOC110865391
Followed by: step 3

Reaction 3: glutamate-5-semialdehyde dehydrogenase
Reaction: L-glutamate-5-phosphate + NADPH + H+ -> L-Glu5S + Pi + NADP+
Takes place in: cytosol
Catalyst: Homologues of Glutamate 5-kinase/Glutamate-5-semialdehyde dehydrogenase (LOC_OS05G38150), glutamate-5-semialdehyde dehydrogenase (NADP+) activity (EC 1.2.1.41)
Where:
  L-Glu5S = L-glutamic 5-semialdehyde zwitterion
Followed by: step 5
Leads on, in another pathway, to: ornithine aminotransferase

Reaction 4: arginase
Reaction: L-Arg + H2O -> L-Orn + Urea
Takes place in: cytosol
Catalyst: Homologues of arginase (LOC_Os04g01590), arginase activity (EC 3.5.3.1)
Where:
  L-Arg = L-argininium(1+)
  L-Orn = L-ornithinium(1+)
  Homologues of arginase (LOC_Os04g01590) = any of LOC110915295, LOC110915658
Followed by: step 5, step 6
Leads on, in another pathway, to: ornithine carbamoyltransferase; ornithine aminotransferase; Conversion of L-Ornithine to L-citrulline

Reaction 5: ornithine aminotransferase (L-glutamate-5-semialdehyde to L-ornithine)
Reaction: L-Glu + L-Glu5S -> L-Orn + 2OG
Takes place in: cytosol
Where:
  2OG = 2-oxoglutarate(2-)
Follows, from another pathway: ornithine carbamoyltransferase

Reaction 6: ornithine carbamoyltransferase (L-ornithine to L-citrulline)
Reaction: L-Orn + CAP -> L-Cit + Pi
Takes place in: cytosol
Where:
  CAP = carbamoyl phosphate(2-)
  L-Cit = L-citrulline zwitterion
Follows, from another pathway: Synthesis of L-Ornithine catalyzed by acetyltransferase; Synthesis of L-Ornithine catalyzed by deacetylase; ornithine aminotransferase

Reaction 7: Proline dehydrogenase
Reaction: FAD + L-Pro -> FADH2 + 1PYR-5COOH
Takes place in: mitochondrial matrix
Catalyst: Homologues of Proline dehydrogenase, proline dehydrogenase activity (EC 1.5.5.2)
Where:
  L-Pro = L-proline zwitterion
  1PYR-5COOH = (S)-1-pyrroline-5-carboxylate
  Homologues of Proline dehydrogenase = any of HanXRQr2_Chr09g0399631, LOC110908848, LOC110903854, LOC110895806
Leads on, in another pathway, to: 1-pyrroline-5-carboxylate dehydrogenase

Genes (11): HanXRQr2_Chr09g0399631, LOC110865391, LOC110895806, LOC110903854, LOC110908848, LOC110910680, LOC110915200, LOC110915295, LOC110915658, LOC110939866, LOC118491214

Pathway: Citrulline biosynthesis
Plant Reactome R-HAN-1119495; GO: L-citrulline biosynthetic process (GO:0019240)

Parent pathway: Amino acid biosynthesis